Organism: Sediminitomix flava. Proteins placed by automatic annotation (unreviewed entries).

Sub-pathway: L-tryptophan from chorismate
Step 2 of 5: anthranilate phosphoribosyltransferase (EC 2.4.2.18). Genes: trpD (BC781_105164, A0A315Z7S9)
  N-(5-phospho-beta-D-ribosyl)anthranilate + diphosphate = 5-phospho-alpha-D-ribose 1-diphosphate + anthranilate [RHEA:11768]
Step 3 of 5: phosphoribosylanthranilate isomerase (EC 5.3.1.24). Genes: trpF (BC781_105166, A0A315Z709)
  N-(5-phospho-beta-D-ribosyl)anthranilate = 1-(2-carboxyphenylamino)-1-deoxy-D-ribulose 5-phosphate [RHEA:21540]
Step 4 of 5: indole-3-glycerol-phosphate synthase (EC 4.1.1.48). Genes: trpC (BC781_105165, A0A315Z798)
  1-(2-carboxyphenylamino)-1-deoxy-D-ribulose 5-phosphate + H(+) = (1S,2R)-1-C-(indol-3-yl)glycerol 3-phosphate + CO2 + H2O [RHEA:23476]
Step 5 of 5: tryptophan synthase (EC 4.2.1.20). Genes: trpB (BC781_105167, A0A315Z7I1), trpA (BC781_104116, A0A315Z7Y5)
  (1S,2R)-1-C-(indol-3-yl)glycerol 3-phosphate + L-serine = D-glyceraldehyde 3-phosphate + L-tryptophan + H2O [RHEA:10532]

Not placed at a step:
Other members. Genes: BC781_103445 (A0A315ZBV6)

Pathway: L-tryptophan biosynthesis (amino-acid biosynthesis) in Sediminitomix flava.
